# Cationic antimicrobial peptide (CAMP) resistance - Arthrobacter caoxuetaonis
KEGG pathway acao01503
Organism: Arthrobacter caoxuetaonis (Prokaryotes > Bacteria > Actinomycetota > Arthrobacter)
The steps and any description are KEGG's general ones. This genome's genes are matched to them by orthology.
Class: Human Diseases > Drug resistance: antimicrobial

Cationic antimicrobial peptides (CAMPs) play an important role in host defense against microbial infection and are key components of the innate immune response. These are found among all classes of life ranging from prokaryotes to humans. In addition to the natural peptides, thousands of synthetic variants have been produced. CAMPs weaken the integrity of the bacterial inner and outer membranes and subsequently kill bacterial cells. On the other hand, bacteria have developed a number of mechanisms against CAMPs. These resistance mechanisms include decreased affinity to CAMPs by substitution of anionic cell surface constituents with cationic molecules; biosynthesis and crosslinking of cell envelope components; external trapping mechanisms that bind or neutralize the CAMPs by direct secretion of proteins, or the release of CAMPs binding molecules from the host cell surface; membrane efflux pumps; and production of peptidases.

Genes
NF551_16450: peptidoglycan-binding protein [K01448; EC 3.5.1.28]
NF551_00070: peptidylprolyl isomerase [K03767; EC 5.2.1.8]
